One subsystem of EMBL GEMs Paludibacterium yongneupense DSM 18731, a genome-scale metabolic model of Paludibacterium yongneupense DSM 18731: 3 reactions and 3 genes.
The model file names no subsystems; reactions are grouped by the subsystem or pathway that their identifiers have in BiGG, VMH, KEGG or MetaCyc, so a group may be only a fragment of its pathway.

- CMP + CTP <=> 2 CDP in the cytosol. Adenylate kinase, encoded by WP_028537012.1.
- CTP + DCMP <=> CDP + DCDP in the cytosol. Adenylate kinase, encoded by WP_028537012.1.
- ATP + H+ + Sulfate => Adenosine 5'-phosphosulfate + Diphosphate in the cytosol. Sulfate adenylyltransferase (EC 2.7.7.4), encoded by WP_028536271.1 and WP_028536272.1.

Subsystem: Nucleotides